Thiamine diphosphate biosynthesis in Sulfidibacter corallicola

Class: Cofactor biosynthesis. Proteins placed by automatic annotation (unreviewed entries).

Sub-pathway: thiamine phosphate from 4-amino-2-methyl-5-diphosphomethylpyrimidine and 4-methyl-5-(2-phosphoethyl)-thiazole
Step 1 of 1: thiamine phosphate synthase (EC 2.5.1.3). Genes: thiD (J3U87_14040, A0A8A4TWK8)
  4-methyl-5-(2-phosphooxyethyl)-thiazole + 4-amino-2-methyl-5-(diphosphooxymethyl)pyrimidine + H(+) = thiamine phosphate + diphosphate [RHEA:22328]
  2-(2-carboxy-4-methylthiazol-5-yl)ethyl phosphate + 4-amino-2-methyl-5-(diphosphooxymethyl)pyrimidine + 2 H(+) = thiamine phosphate + CO2 + diphosphate [RHEA:47848]
  2-[(2R,5Z)-2-carboxy-4-methylthiazol-5(2H)-ylidene]ethyl phosphate + 4-amino-2-methyl-5-(diphosphooxymethyl)pyrimidine + 2 H(+) = thiamine phosphate + CO2 + diphosphate [RHEA:47844]

Sub-pathway: thiamine diphosphate from thiamine phosphate
Step 1 of 1: thiamine-phosphate kinase (EC 2.7.4.16). Genes: thiL (J3U87_03090, A0A8A4TQS0)
  thiamine phosphate + ATP = thiamine diphosphate + ADP [RHEA:15913]

Not placed at a step:
Member: tRNA uracil 4-sulfurtransferase (EC 2.8.1.4). Genes: thiI (J3U87_21130, A0A8A4TDU1)
  [ThiI sulfur-carrier protein]-S-sulfanyl-L-cysteine + a uridine in tRNA + 2 reduced [2Fe-2S]-[ferredoxin] + ATP + H(+) = [ThiI sulfur-carrier protein]-L-cysteine + a 4-thiouridine in tRNA + 2 oxidized [2Fe-2S]-[ferredoxin] + AMP + diphosphate [RHEA:24176]
  [ThiS sulfur-carrier protein]-C-terminal Gly-Gly-AMP + S-sulfanyl-L-cysteinyl-[cysteine desulfurase] + AH2 = [ThiS sulfur-carrier protein]-C-terminal-Gly-aminoethanethioate + L-cysteinyl-[cysteine desulfurase] + A + AMP + 2 H(+) [RHEA:43340]
Member: phosphomethylpyrimidine synthase (EC 4.1.99.17). Genes: thiC (J3U87_14020, A0A8A4TW35)
  5-amino-1-(5-phospho-beta-D-ribosyl)imidazole + S-adenosyl-L-methionine = 4-amino-2-methyl-5-(phosphooxymethyl)pyrimidine + CO + 5'-deoxyadenosine + formate + L-methionine + 3 H(+) [RHEA:24840]
Member: thiazole synthase (EC 2.8.1.10). Genes: thiG (J3U87_14035, A0A8A4TVN9)
  [ThiS sulfur-carrier protein]-C-terminal-Gly-aminoethanethioate + 2-iminoacetate + 1-deoxy-D-xylulose 5-phosphate = [ThiS sulfur-carrier protein]-C-terminal Gly-Gly + 2-[(2R,5Z)-2-carboxy-4-methylthiazol-5(2H)-ylidene]ethyl phosphate + 2 H2O + H(+) [RHEA:26297]
Other members. Genes: thiO (J3U87_14025, A0A8A4TWL2)
